Oribacterium_sp._NK2B42_[OrispNK2B42_FD]-draft (thh32/MiMiC2): dimethyl sulfide biosynthesis from methionine
Organism: Oribacterium sp. NK2B42
4 reactions and 2 genes.

- H2O + L-Methionine → NH3 + MTTL + 2-Oxobutyrate in the cytosol. L-methionine methanethiol-lyase (deaminating;2-oxobutanoate-forming) (EC 4.4.1.11), encoded by scaffold00001_197109_198371 or scaffold00033_35586_34327. KEGG R00654; MetaNetX MNXR101474.
- H2O + Selenomethionine ⇌ NH3 + 2-Oxobutyrate + Methaneselenol in the cytosol. Selenomethionine methanethiol-lyase (deaminating) (EC 4.4.1.1, 4.2.1.15), encoded by scaffold00001_197109_198371 or scaffold00033_35586_34327. KEGG R04770; MetaNetX MNXR109104.
- L-Methionine ⇌ MTTL + 2-Aminobut-2-enoate in the cytosol. L-methionine methanethiol-lyase (EC 4.4.1.11), encoded by scaffold00001_197109_198371 or scaffold00033_35586_34327. KEGG R08635; MetaNetX MNXR112155.
- H2O + 2-Aminobut-2-enoate → NH3 + 2-Oxobutyrate in the cytosol. 2-Aminobut-2-enoate aminohydrolase (spontaneous) (EC 4.4.1.1, 4.2.1.15), encoded by scaffold00001_197109_198371 or scaffold00033_35586_34327. KEGG R08637; MetaNetX MNXR112157.